Carbohydrates and related molecules in Leptospira santarosai serovar Shermani str LT 821
Subsystem of EMBL GEMs Leptospira santarosai serovar Shermani str LT 821, a genome-scale metabolic model of Leptospira santarosai serovar Shermani str LT 821. It holds 5 reactions and 3 genes.
The model file names no subsystems; reactions are grouped by the subsystem or pathway that their identifiers have in BiGG, VMH, KEGG or MetaCyc, so a group may be only a fragment of its pathway.

- H2O + NAD+ + Propanal -> 2 H+ + NADH + Propionate (n-C3:0) in the cytosol. Aldehyde dehydrogenase  propanal  NAD, encoded by WP_004457528.1.
- H2O + NAD+ + Aminoacetaldehyde -> Glycine + H+ + NADH in the cytosol. Aldehyde dehydrogenase  aminoacetaldehyde  NAD, encoded by WP_004457528.1.
- H2O + NAD+ + Hexanal -> 2 H+ + Hexanoate (n-C6:0) + NADH in the cytosol. Aldehyde dehydrogenase  hexanal  NAD (EC 1.2.1.3, 1.2.1.36, 1.2.1.48), encoded by WP_004457528.1.
- L-Arabinose + H+ + NADPH <-> NADP+ + L Arabinitol in the cytosol. Arabinose reductase (EC 1.1.1.2, 1.1.1.21), encoded by WP_004459317.1.
- 2 H2O + Dextrin -> 2 D-Glucose in the cytosol. Maltodextrin glucosidase  dextrin, encoded by WP_004458263.1.